Cationic antimicrobial peptide (CAMP) resistance - Chryseobacterium indoltheticum
KEGG pathway cil01503
Organism: Chryseobacterium indoltheticum (Prokaryotes > Bacteria > Bacteroidota > Chryseobacterium)
Genes are placed on KEGG's reference pathway by orthology. The organism may not use every step.
Class: Human Diseases > Drug resistance: antimicrobial

Interactions and regulation (reference wiring, genes placed by orthology)
  EG358_05685 [acrA] group (EG358_05685 [acrA], EG358_08665 [acrA], EG358_11920 [acrA], EG358_13535 [acrA], EG358_17850 [acrA]) binds EG358_05690 [acrB] group (EG358_05690 [acrB], EG358_08660 [acrB], EG358_11925 [acrB], EG358_13530 [acrB], EG358_17855 [acrB]).
  The complex of EG358_05685 [acrA] group + EG358_05690 [acrB] group binds EG358_01690 [tolC] group (EG358_01690 [tolC], EG358_06610 [tolC], EG358_13235 [tolC], EG358_13540 [tolC], EG358_14100 [tolC], EG358_15140 [tolC]).
  EG358_16145 [lpxA] activates KDO2-lipid A.

Genes
  EG358_03330: N-acetylmuramoyl-L-alanine amidase [K01448; EC 3.5.1.28]
  EG358_10035: N-acetylmuramoyl-L-alanine amidase [K01448; EC 3.5.1.28]
  EG358_17395: N-acetylmuramoyl-L-alanine amidase [K01448; EC 3.5.1.28]
  EG358_03350: PDZ domain-containing protein [K04771; EC 3.4.21.107]
  EG358_12740: peptidylprolyl isomerase [K03767; EC 5.2.1.8]
  EG358_05685: efflux RND transporter periplasmic adaptor subunit [K03585]
  EG358_08665: efflux RND transporter periplasmic adaptor subunit [K03585]
  EG358_11920: efflux RND transporter periplasmic adaptor subunit [K03585]
  EG358_13535: efflux RND transporter periplasmic adaptor subunit [K03585]
  EG358_17850: efflux RND transporter periplasmic adaptor subunit [K03585]
  EG358_05690: efflux RND transporter permease subunit [K18138]
  EG358_08660: efflux RND transporter permease subunit [K18138]
  EG358_11925: efflux RND transporter permease subunit [K18138]
  EG358_13530: efflux RND transporter permease subunit [K18138]
  EG358_17855: efflux RND transporter permease subunit [K18138]
  EG358_01690: TolC family protein [K12340]
  EG358_06610: TolC family protein [K12340]
  EG358_13235: TolC family protein [K12340]
  EG358_13540: TolC family protein [K12340]
  EG358_14100: TolC family protein [K12340]
  EG358_15140: TolC family protein [K12340]
  EG358_16145: acyl-ACP--UDP-N-acetylglucosamine O-acyltransferase [K00677; EC 2.3.1.129]
